# Flavobacterium johnsoniae UW101 ATCC 17061

Carbohydrate-active enzymes of this genome, by CAZy family (locus or protein name [GenBank protein]).
Taxonomy ID: 376686
Lineage: cellular organisms; Bacteria; Pseudomonadati; FCB group; Bacteroidota/Chlorobiota group; Bacteroidota; Flavobacteriia; Flavobacteriales; Flavobacteriaceae; Flavobacterium; Flavobacterium johnsoniae
Glycoside Hydrolases (GH) in 162 proteins; GlycosylTransferases (GT) in 66 proteins; Polysaccharide Lyases (PL) in 12 proteins; Carbohydrate Esterases (CE) in 16 proteins; Carbohydrate-Binding Modules (CBM) in 33 proteins

GH1
  SR927_20040 [WQG80300.1]
GH2
  SR927_01970 [WQG81874.1]
  SR927_14960 [WQG79322.1]
  SR927_08490 [WQG83145.1]
  SR927_02005 [WQG81881.1]
  SR927_23475 [WQG80957.1]
  SR927_24095 [WQG81080.1]
  SR927_03315 (GalA) [WQG82142.1]
  SR927_23470 [WQG80956.1]
  SR927_26100 [WQG81472.1]
  SR927_08185 [WQG83085.1]
  SR927_23335 [WQG80929.1]
  SR927_23955 [WQG81052.1]
  SR927_08420 [WQG83131.1]
GH2+CBM57+CBM97
  SR927_24090 [WQG81079.1]
GH3
  SR927_04040 (BglX) [WQG82287.1]
  SR927_10905 [WQG83605.1]
  SR927_14985 [WQG79327.1]
  SR927_25075 [WQG81273.1]
  SR927_10920 [WQG83608.1]
  SR927_08400 [WQG83127.1]
  SR927_25185 (BglX) [WQG81294.1]
  SR927_07965 [WQG83050.1]
  SR927_19490 (BglX) [WQG80193.1]
  SR927_25120 (Xyl3A) [WQG81281.1]
  SR927_20235 [WQG80338.1]
  SR927_03385 [WQG82156.1]
  SR927_03370 [WQG82153.1]
GH5
  SR927_08500 [WQG83147.1]
  SR927_19515 [WQG80198.1]
  SR927_14990 [WQG79328.1]
  SR927_19575 [WQG80210.1]
GH8
  SR927_25150 [WQG81287.1]
  SR927_13690 [WQG79073.1]
GH10
  SR927_08635 [WQG83174.1]
  SR927_08200 [WQG83088.1]
  SR927_25160 [WQG81289.1]
GH13
  SR927_11765 [WQG83775.1]
  SR927_11770 [WQG83776.1]
  SR927_05550 [WQG82577.1]
  SR927_12730 [WQG83963.1]
  SR927_08910 [WQG83222.1]
GH13+CBM26
  SR927_12740 [WQG83965.1]
GH16
  SR927_04035 (fragment) [WQG82286.1]
  SR927_06360 [WQG82736.1]
  SR927_25155 [WQG81288.1]
GH16+CBM102+CBM102+CBM102+CBM108+CBM32
  SR927_23575 [WQG80976.1]
GH18
  SR927_21600 [WQG80603.1]
  SR927_20565 [WQG80403.1]
GH18+CBM6
  SR927_23585 [WQG80978.1]
GH18+GH18
  SR927_21625 (ChiA) [WQG80608.1]
GH19
  SR927_07240 [WQG82909.1]
  SR927_05470 [WQG82562.1]
GH20
  SR927_08415 [WQG83130.1]
  SR927_15505 [WQG79429.1]
  SR927_21620 [WQG80607.1]
  SR927_20295 [WQG80350.1]
GH23+CBM50+CBM50+CBM50
  SR927_13930 [WQG79120.1]
GH25
  SR927_17495 [WQG79812.1]
GH26
  SR927_26180 [WQG81487.1]
  SR927_19520 [WQG80199.1]
  SR927_19540 [WQG80203.1]
GH27
  SR927_19570 [WQG80209.1]
  SR927_01965 [WQG81873.1]
GH27+CBM13
  SR927_22230 [WQG80724.1]
GH28
  SR927_23885 [WQG81038.1]
  SR927_23200 [WQG80908.1]
  SR927_23320 [WQG80926.1]
  SR927_23155 [WQG80900.1]
  SR927_01985 [WQG81877.1]
  SR927_24025 [WQG81066.1]
  SR927_01990 [WQG81878.1]
GH29
  SR927_08410 [WQG83129.1]
  SR927_08470 [WQG83141.1]
GH30
  SR927_10910 [WQG83606.1]
  SR927_10930 [WQG83610.1]
  SR927_10925 [WQG83609.1]
GH30+CBM13
  SR927_09145 [WQG83265.1]
GH31
  SR927_22260 [WQG80730.1]
  SR927_14965 [WQG79323.1]
  SR927_00080 [WQG81503.1]
GH33
  SR927_24075 [WQG81076.1]
  SR927_08385 [WQG83124.1]
GH37
  SR927_12475 [WQG83913.1]
GH39
  SR927_14980 [WQG79326.1]
GH43
  SR927_08625 [WQG83172.1]
  SR927_24030 [WQG81067.1]
  SR927_04030 [WQG82285.1]
  SR927_08485 [WQG83144.1]
  SR927_08475 [WQG83142.1]
  SR927_08495 [WQG83146.1]
GH43+CBM91
  SR927_25115 [WQG81280.1]
  SR927_25090 [WQG81275.1]
  SR927_23190 [WQG80906.1]
GH43+GH43
  SR927_01960 [WQG81872.1]
GH50
  SR927_08190 [WQG83086.1]
GH51
  SR927_01980 [WQG81876.1]
  SR927_13210 [WQG78979.1]
GH55
  SR927_17940 [WQG79898.1]
GH64+CBM13+CBM6
  SR927_23580 [WQG80977.1]
GH65
  SR927_22270 [WQG84074.1]
  SR927_05280 [WQG82525.1]
  SR927_11755 [WQG83773.1]
GH66
  SR927_22255 [WQG80729.1]
GH67
  SR927_08650 [WQG83177.1]
GH73+CBM50
  SR927_09105 [WQG83257.1]
GH78
  SR927_23940 [WQG81049.1]
  SR927_24040 [WQG81069.1]
  SR927_24065 [WQG81074.1]
GH87
  SR927_02430 [WQG81966.1]
GH88
  SR927_23480 [WQG80958.1]
  SR927_06505 [WQG82764.1]
GH89
  SR927_02055 [WQG81891.1]
GH92
  SR927_26105 [WQG81473.1]
  SR927_02035 [WQG81887.1]
  SR927_08405 [WQG83128.1]
  SR927_06745 [WQG82811.1]
  SR927_08450 [WQG83137.1]
  SR927_26110 [WQG81474.1]
  SR927_02040 [WQG81888.1]
GH95
  SR927_01975 [WQG81875.1]
  SR927_15000 [WQG79330.1]
  SR927_24050 [WQG81071.1]
GH97
  SR927_22265 [WQG80731.1]
  SR927_25470 [WQG81351.1]
  SR927_12735 [WQG83964.1]
  SR927_25125 [WQG81282.1]
  SR927_19510 [WQG80197.1]
  SR927_22805 [WQG80832.1]
  SR927_14975 (fragment) [WQG79325.1]
  SR927_11760 [WQG83774.1]
GH99
  SR927_22800 [WQG80831.1]
GH105
  SR927_23280 [WQG80918.1]
  SR927_23180 [WQG84080.1]
  SR927_23185 [WQG80905.1]
  SR927_23175 [WQG80904.1]
GH106
  SR927_23285 [WQG80919.1]
  SR927_23960 [WQG81053.1]
GH115
  SR927_25105 [WQG81278.1]
GH117
  SR927_23305 [WQG80923.1]
GH125
  SR927_26115 [WQG81475.1]
GH127
  SR927_23980 [WQG81057.1]
GH130
  SR927_19530 [WQG80201.1]
  SR927_08440 [WQG83135.1]
  SR927_23780 [WQG81017.1]
  SR927_18100 [WQG79929.1]
  SR927_22885 [WQG80846.1]
GH137
  SR927_23950 [WQG81051.1]
GH138
  SR927_24085 [WQG81078.1]
GH139
  SR927_23970 [WQG81055.1]
GH140
  SR927_24020 [WQG81065.1]
GH141
  SR927_23890 [WQG81039.1]
GH142
  SR927_24055 [WQG81072.1]
GH143
  SR927_24035 [WQG81068.1]
GH144
  SR927_04050 [WQG82289.1]
GH146
  SR927_25110 [WQG81279.1]
GH171
  SR927_20305 [WQG80352.1]
  SR927_20250 [WQG80341.1]
GHnc
  SR927_02795 [WQG82038.1]
GT2
  SR927_05910 [WQG82649.1]
  SR927_18405 [WQG79989.1]
  SR927_11865 [WQG83795.1]
  SR927_24875 [WQG81235.1]
  SR927_03745 [WQG82228.1]
  SR927_17375 [WQG79789.1]
  SR927_16685 [WQG79652.1]
  SR927_16115 [WQG79547.1]
  SR927_05920 [WQG82651.1]
  SR927_17355 [WQG79785.1]
  SR927_13405 [WQG79017.1]
  SR927_17450 [WQG79804.1]
  SR927_17435 [WQG79801.1]
  SR927_17340 [WQG79782.1]
  SR927_07325 [WQG82926.1]
  SR927_17210 [WQG79756.1]
  SR927_00970 [WQG81678.1]
  SR927_20130 [WQG80318.1]
  SR927_05930 [WQG82653.1]
  SR927_09180 [WQG83271.1]
  SR927_07340 [WQG82929.1]
  SR927_05950 [WQG82657.1]
  SR927_19355 [WQG80166.1]
  SR927_17335 [WQG79781.1]
  SR927_17350 [WQG79784.1]
  SR927_17835 [WQG79877.1]
GT4
  SR927_07330 [WQG82927.1]
  SR927_17220 [WQG79758.1]
  SR927_05940 [WQG82655.1]
  SR927_17430 [WQG79800.1]
  SR927_17385 [WQG79791.1]
  SR927_13620 [WQG79060.1]
  SR927_17465 [WQG79807.1]
  SR927_17295 [WQG79773.1]
  SR927_22880 [WQG80845.1]
  SR927_17225 [WQG79759.1]
  SR927_17235 [WQG79761.1]
  SR927_17860 [WQG79882.1]
  SR927_21490 (BshA) [WQG80582.1]
  SR927_05960 [WQG82659.1]
  SR927_13610 [WQG79058.1]
  SR927_24640 [WQG81188.1]
  SR927_02965 [WQG82072.1]
  SR927_13625 [WQG79061.1]
GT5
  SR927_14735 (fragment) [WQG79277.1]
  SR927_00060 [WQG81499.1]
GT9
  SR927_10145 [WQG83455.1]
  SR927_13570 (fragment) [WQG79050.1]
  SR927_05925 [WQG82652.1]
GT11
  SR927_17360 [WQG79786.1]
GT19
  SR927_11610 (LpxB) [WQG83745.1]
GT28
  SR927_09650 (MurG) [WQG83360.1]
GT30
  SR927_10080 [WQG83444.1]
GT51
  SR927_11085 (PbpC) [WQG83641.1]
  SR927_14710 [WQG79272.1]
  SR927_14400 [WQG79210.1]
  SR927_15710 (MtgA) [WQG79469.1]
GT119
  SR927_11475 (RodA) [WQG83718.1]
  SR927_09655 [WQG83361.1]
GT121
  SR927_00420 [WQG81571.1]
GTnc
  SR927_17365 [WQG79787.1]
  SR927_10990 [WQG83622.1]
  SR927_06410 [WQG82746.1]
  SR927_17460 [WQG79806.1]
  SR927_17380 [WQG79790.1]
  SR927_17205 [WQG79755.1]
PL1
  SR927_05365 [WQG82541.1]
  SR927_05685 [WQG82604.1]
  SR927_23975 [WQG81056.1]
  SR927_24000 [WQG81061.1]
  SR927_24010 [WQG81063.1]
  SR927_06245 [WQG82715.1]
PL1+CBM77
  SR927_12630 [WQG83944.1]
PL10
  SR927_23880 (PelA) [WQG81037.1]
PL10+CE8
  SR927_23195 (PelA) [WQG80907.1]
PL11
  SR927_23350 [WQG80932.1]
PL29
  SR927_23500 [WQG80962.1]
PL36
  SR927_02345 [WQG81949.1]
CE4
  SR927_13370 [WQG79010.1]
  SR927_10615 [WQG83547.1]
CE6+CEnc
  SR927_25100 [WQG81277.1]
CE8
  SR927_23985 [WQG81058.1]
CE9
  SR927_24605 (NagA) [WQG81181.1]
CE11
  SR927_00885 [WQG81661.1]
CE12
  SR927_23205 [WQG84081.1]
CE12+CE12
  SR927_23330 [WQG80928.1]
CE14
  SR927_20780 (Bshb1) [WQG80445.1]
CE19
  SR927_24045 [WQG81070.1]
CE20
  SR927_19485 [WQG80192.1]
  SR927_23965 [WQG81054.1]
  SR927_14995 [WQG79329.1]
  SR927_23300 [WQG80922.1]
CBM6
  SR927_03040 [WQG82087.1]
CBM13+CBM6
  SR927_23590 [WQG80979.1]
CBM48+GH13
  SR927_00075 (GlgB) [WQG81502.1]
CBM50
  SR927_21765 [WQG80636.1]
  SR927_17710 [WQG79852.1]
CBM50+CBM50+CBM50
  SR927_06640 [WQG82790.1]
  SR927_08880 [WQG83216.1]
CBM50+CBM50+CBM50+CBM50
  SR927_06645 [WQG82791.1]
CBM98
  SR927_22785 [WQG80828.1]
CBM98+CBM48+GH13
  SR927_11720 [WQG83766.1]
CBM102
  SR927_06370 [WQG82738.1]
CBM103+GH16
  SR927_06365 [WQG82737.1]
CBMnc
  SR927_24645 [WQG81189.1]
  SR927_08435 [WQG83134.1]